Staphylococcus aureus NCTC7485
==============================

Carbohydrate-active enzymes of this genome, by CAZy family (locus or protein name [GenBank protein]).
Taxonomy ID: 1280
Lineage: cellular organisms; Bacteria; Bacillati; Bacillota; Bacilli; Caryophanales; Staphylococcaceae; Staphylococcus
Glycoside Hydrolases (GH) in 12 proteins; GlycosylTransferases (GT) in 21 proteins; Polysaccharide Lyases (PL) in 2 proteins; Carbohydrate Esterases (CE) in 2 proteins; Carbohydrate-Binding Modules (CBM) in 4 proteins

GH1 (2): NCTC7485_02125 (LacG) [SQE34424.1]; NCTC7485_00216 (BglA) (fragment) [SQE32640.1]
GH13 (2): NCTC7485_01430 (MalA) [SQE33798.1]; NCTC7485_00435 (TreA) [SQE32854.1]
GH32 (1): NCTC7485_01967 (ScrB) [SQE34282.1]
GH73 (4): NCTC7485_01706 (Atl_2) [SQE34062.1]; NCTC7485_00969 (Atl_1) [SQE33349.1]; NCTC7485_02572 [SQE34863.1]; NCTC7485_02235 (Atl_3) [SQE34533.1]
GH170 (1): NCTC7485_00138 [SQE32562.1]
GHnc (2): NCTC7485_02494 (IsaA) [SQE34785.1]; NCTC7485_02027 (SceD) [SQE34336.1]
GT2 (5): NCTC7485_00628 (TagX) [SQE33021.1]; NCTC7485_02488 (CrtQ) [SQE34779.1]; NCTC7485_00208 [SQE32632.1]; NCTC7485_02599 (IcaA) [SQE34890.1]; NCTC7485_00692 (YfdH) [SQE33084.1]
GT4 (7): NCTC7485_01383 (Pimb_2) [SQE33752.1]; NCTC7485_00950 (Tage_3) [SQE33330.1]; NCTC7485_00075 (Pimb_1) [SQE32499.1]; NCTC7485_00551 (Tage_2) [SQE32946.1]; NCTC7485_00108 (CapL) [SQE32532.1]; NCTC7485_02576 (GftA) [SQE34867.1]; NCTC7485_00550 (Tage_1) [SQE32945.1]
GT8 (1): NCTC7485_02575 [SQE34866.1]
GT26 (1): NCTC7485_00624 (TagA) [SQE33017.1]
GT28 (2): NCTC7485_01332 (MurG) [SQE33704.1]; NCTC7485_00928 (UgtP) [SQE33312.1]
GT51 (3): NCTC7485_01654 (SgtA) [SQE34013.1]; NCTC7485_01375 (PonA) [SQE33744.1]; NCTC7485_01855 (MgT) [SQE34171.1]
GT119 (2): NCTC7485_01028 (Ftsw_1) [SQE33407.1]; NCTC7485_02014 (Ftsw_2) [SQE34324.1]
PL8 (2): NCTC7485_01737 (HylB) [SQE34092.1]; NCTC7485_02138 (Hysa2) [SQE34437.1]
CE4 (1): NCTC7485_02601 (IcaB) [SQE34892.1]
CE9 (1): NCTC7485_00689 (NagA) [SQE33081.1]
CBM50 (2): NCTC7485_00743 (LysM) [SQE33135.1]; NCTC7485_01403 (EbpS) [SQE33772.1]
CBM50+CBM50 (1): NCTC7485_00653 (SsaA) [SQE33045.1]
CBM50+CBM50+CBM50 (1): NCTC7485_00424 (AmiD) [SQE32844.1]